Organism: Solanum tuberosum
Source: MapMan bin assignment (PLAZA 5.0)

Genes assigned to this bin (1):
- LOC102578504 (pentatricopeptide repeat-containing protein At4g30700)

MapMan bin: RNA processing > organelle machinery > RNA modification > C-to-U RNA editing > PPR-type RNA editing factor activities > RNA editing factor (MEF29)
Identifier: 16.11.3.3.4.22
Parent bin: RNA processing > organelle machinery > RNA modification > C-to-U RNA editing > PPR-type RNA editing factor activities
